Organism: Enterobacter cloacae. Proteins placed by automatic annotation (unreviewed entries).

Sub-pathway: 5-amino-6-(D-ribitylamino)uracil from GTP
Step 1 of 4: GTP cyclohydrolase II (EC 3.5.4.25). Genes: ribA (HWQ14_15150, A0A157DXS1)
  GTP + 4 H2O = 2,5-diamino-6-hydroxy-4-(5-phosphoribosylamino)-pyrimidine + formate + 2 phosphate + 3 H(+) [RHEA:23704]

Pathway: riboflavin biosynthesis (cofactor biosynthesis) in Enterobacter cloacae.
